# Solute transport > porins

Organism: Trochodendron aralioides
Source: MapMan bin assignment (PLAZA 5.0)

Solute transport > porins > voltage-gated anion channel (VDAC) (8):
- TAR305G0001
- TAR374G0255
- TAR376G0206
- TAR381G1114
- TAR383G0927
- TAR622G0598
- TAR626G0351
- TAR628G1285

Solute transport > porins > outer membrane porin (OEP21) (1):
TAR628G0191

Solute transport > porins > outer membrane porin (OEP23) (1):
TAR628G1604

Solute transport > porins > outer membrane porin (OEP24) (3):
TAR625G0668 TAR381G0714 TAR636G1385

Solute transport > porins > outer membrane porin (OEP37) (2):
TAR362G0528, TAR362G0479

Solute transport > porins > outer membrane porin (OEP40) (3):
TAR369G0455 TAR623G0275 TAR636G2618

Identifier: 24.4
Parent bin: Solute transport
Child terms with annotated genes: Solute transport > porins > voltage-gated anion channel (VDAC) (8); Solute transport > porins > outer membrane porin (OEP21) (1); Solute transport > porins > outer membrane porin (OEP23) (1); Solute transport > porins > outer membrane porin (OEP24) (3); Solute transport > porins > outer membrane porin (OEP37) (2); Solute transport > porins > outer membrane porin (OEP40) (3)
